EMBL GEMs Halomonas saccharevitans CGMCC 1 6493: genome-scale metabolic model of Halomonas saccharevitans CGMCC 1 6493
Built automatically with CarveMe from the RefSeq genome (Machado et al. 2018, PMID 30192979).

The model has 1919 reactions, 1334 metabolites and 908 genes. Metabolites by compartment: cytosol 852, periplasm 271, extracellular space 211.
The model file names no subsystems; reactions are grouped by the subsystem or pathway that their identifiers have in BiGG, VMH, KEGG or MetaCyc, so a group may be only a fragment of its pathway.

Subsystems (reactions, genes):
- Exchange and demand reactions: 208, 0
- Glycerophospholipid metabolism: 179, 27
- Transport, Inner Membrane: 154, 90
- Transport, Outer Membrane Porin: 154, 5
- Cofactor and Prosthetic Group Biosynthesis: 137, 129
- Cell Envelope Biosynthesis: 125, 44
- Nucleotide Salvage Pathway: 91, 57
- Alternate Carbon Metabolism: 66, 64
- Transport: 59, 77
- Membrane Lipid Metabolism: 55, 28
- Inorganic Ion Transport and Metabolism: 46, 33
- Lipopolysaccharide Biosynthesis / Recycling: 35, 22
- Arginine and proline metabolism: 34, 36
- Transport, extracellular: 31, 26
- Transport, Outer Membrane: 30, 9
- Murein Recycling: 29, 20
- Oxidative Phosphorylation: 29, 45
- PHAs Metabolism: 24, 2
- Purine and Pyrimidine Biosynthesis: 21, 24
- Valine, leucine, and isoleucine metabolism: 20, 16
- Reactions with no subsystem: 19, 12
- Tyrosine, Tryptophan, and Phenylalanine Metabolism: 19, 22
- Methionine Metabolism: 18, 15
- Lysine metabolism: 16, 10
- Cysteine Metabolism: 14, 19
- Glycolysis / Gluconeogenesis: 14, 22
- Threonine and Lysine Metabolism: 12, 16
- Folate Metabolism: 12, 19
- Nitrogen metabolism: 11, 11
- Citric Acid Cycle: 11, 18
- Histidine metabolism: 11, 15
- Pentose phosphate pathway: 11, 9
- Murein Biosynthesis: 11, 7
- Alanine and Aspartate Metabolism: 10, 13
- Glycine and Serine Metabolism: 9, 12
- 4 hydroxyphenylacetate catabolism: 8, 4
- Pyruvate metabolism: 8, 16
- Anaplerotic Reactions: 7, 8
- Aromatic Compounds Degradation, B Ketoadipate pathway: 6, 1
- Amino Acid Metabolism: 5, 5
- Carbohydrates and related molecules: 5, 2
- Energy Metabolism: 5, 2
- Amino acids and related molecules: 5, 3
- Valine, leucine and isoleucine degradation: 5, 1
- Glutamate metabolism: 5, 7
- Aromatic Compounds Degradation, Toluene Pathway: 4, 2
- Methylglyoxal Metabolism: 4, 9
- Aromatic Compound degradation: 4, 1
- Phosphate and sulfur: 4, 2
- NAD Metabolism: 4, 2
- Aromatic Acid Breakdown: 3, 4
- Lipids: 3, 1
- Fatty Acid Degradation: 3, 3
- Vitamins and Cofactor Biosynthesis: 3, 4
- TCA cycle: 3, 4
- Redox Metabolism: 3, 2
- Sulfur metabolism: 3, 2
- Glycine, serine and threonine metabolism: 3, 3
- Nucleotide Metabolism: 3, 2
- Nucleotides: 3, 3
- Folate biosynthesis: 3, 2
- Fatty acid activation: 3, 1
- Glyoxylate Metabolism: 3, 2
- Glycine, serine, alanine, and threonine metabolism: 3, 3
- Tyrosine metabolism: 2, 1
- Propanoate metabolism: 2, 3
- Purine metabolism: 2, 2
- Alternate Carbon and Nitrogen source, Amines and Polyamines Metabolism: 2, 2
- Butanoate metabolism: 2, 3
- Other Amino Acid Metabolism: 2, 4
- Transport, ABC system: 2, 11
- Pyrimidine metabolism: 2, 2
- Riboflavin metabolism: 2, 4
- Fructose and mannose metabolism: 2, 1
- Central Metabolism: 2, 3
- Glyoxylate and dicarboxylate metabolism: 2, 5
- Glutathione metabolism: 2, 1
- Biomass and maintenance functions: 2, 3
- Gluconeogenesis: 2, 2
- Phenylalanine metabolism: 2, 1
- Respiration: 2, 2
- Pentose and glucuronate interconversions: 2, 1
- Ubiquinone and other terpenoid-quinone biosynthesis: 1, 0
- Benzoate degradation: 1, 1
- Urea cycle and metabolism of amino groups: 1, 1
- Aminosugars metabolism: 1, 0
- Alternate Carbon, Butanediol Metabolism: 1, 4
- IMP Biosynthesis: 1, 2
- Ubiquinone Biosynthesis: 1, 1
- beta-Alanine metabolism: 1, 0
- Cellulose Metabolism: 1, 0
- Other function: 1, 1
- Putative Transporters: 1, 1
- Wood Ljungadhl Pathway: 1, 1
- Membrane bioenergetics: 1, 1
- One carbon pool by folate: 1, 1
- Membrane Metabolism: 1, 0
- Glycerolipid metabolism: 1, 2
- Calvin cycle/Pentose phosphate pathway: 1, 1
- Terpenoid backbone biosynthesis: 1, 1
- Citrate cycle (TCA cycle): 1, 1
- Channel-type facilitator: 1, 6
- Polyprenyl Metabolism: 1, 1
- Nicotinate and nicotinamide metabolism: 1, 1
- Other: 1, 0
- Nitrite metabolism: 1, 1
- Fatty Acid Metabolism: 1, 0
- Vitamin B6 metabolism: 1, 2
- Pyridoxine Metabolism: 1, 1
- Raffinose Metabolism: 1, 1
- Alternate Carbon source: 1, 1
- Alanine, aspartate and glutamate metabolism: 1, 1
- Oxidoreduction of electron transfer metabolites: 1, 1
- SUCC transport: 1, 1
- Cofactor and Prosthetic Group Metabolism: 1, 2
- Thiamine metabolism: 1, 1
- Tryptophan metabolism: 1, 2
- UREA CYCLE: 1, 3
- Nucleotides and nucleic acids: 1, 2

Biomass reaction Biomass reaction: 0.000215957 10-Formyltetrahydrofolate + 0.497466 L-Alanine + 0.000215957 S-Adenosyl-L-methionine + 0.286451 L-Arginine + 0.233442 L-Asparagine + 0.233442 L-Aspartate + 52.4155 ATP + 0.00504062 Calcium + 0.00504062 Chloride + 0.000557809 Coenzyme A + 9.68419e-05 Co2+ + 0.129292 CTP + 0.000686609 Cu2+ + 0.0886878 L-Cysteine + 0.0253397 DATP + 0.0261638 DCTP + 0.0261638 DGTP + 0.0253397 DTTP + 0.000215957 Flavin adenine dinucleotide oxidized + 0.00650293 Fe2+ + 0.00756142 Fe3+ + 0.254849 L-Glutamine + 0.254849 L-Glutamate + 0.59329 Glycine + 0.208303 GTP + 47.0666 H2O + 0.0917461 L-Histidine + 0.281354 L-Isoleucine + 0.189029 Potassium + 0.436303 L-Leucine + 0.332324 L-Lysine + 0.148832 L-Methionine + 0.00840103 Magnesium + 0.000215957 5,10-Methylenetetrahydrofolate + 0.000669178 Mn2+ + 9.68419e-05 Menaquinol 8 + 0.00177318 Nicotinamide adenine dinucleotide + 0.000432883 Nicotinamide adenine dinucleotide phosphate + 0.179414 L-Phenylalanine + 0.214074 L-Proline + 0.000215957 Pyridoxal 5'-phosphate + 0.000215957 Riboflavin + 0.208977 L-Serine + 0.004201 Sulfate + 0.000215957 5,6,7,8-Tetrahydrofolate + 0.000215957 Thiamine diphosphate + 0.245675 L-Threonine + 0.0550478 L-Tryptophan + 0.133541 L-Tyrosine + 0.0968419 Undecaprenyl-diphospho-N-acetylmuramoyl-(N-acetylglucosamine)-L-ala-D-glu-meso-2,6-diaminopimeloyl-D-ala-D-ala + 0.139553 UTP + 0.409798 L-Valine + 0.000330231 Zinc => 52.2462 ADP + 52.2462 H+ + 52.242 Phosphate + 0.749462 Diphosphate